Organism: Oryza sativa ssp. japonica
Source: MapMan bin assignment (PLAZA 5.0)

Factor (1):
- LOC4337703 (uncharacterized LOC4337703)

Factor (1):
LOC4337724

Factor (1):
LOC4329653

Factor (2):
LOC4333905, LOC4332772

MapMan bin: RNA biosynthesis > RNA polymerase II-dependent transcription > RNA polymerase-II assembly and nuclear import
Identifier: 15.3.1
Parent bin: RNA biosynthesis > RNA polymerase II-dependent transcription
Child terms with annotated genes: RNA biosynthesis > RNA polymerase II-dependent transcription > RNA polymerase-II assembly and nuclear import > assembly factor (RPAP3) (1); RNA biosynthesis > RNA polymerase II-dependent transcription > RNA polymerase-II assembly and nuclear import > nuclear import factor (RIMA) (1); RNA biosynthesis > RNA polymerase II-dependent transcription > RNA polymerase-II assembly and nuclear import > nuclear import factor (GPN2/QQT1) (1); RNA biosynthesis > RNA polymerase II-dependent transcription > RNA polymerase-II assembly and nuclear import > nuclear import factor (GPN3) (2)
